One subsystem of Chlorella Ohadii GEM (fayazsoleymani/c_ohadii_GEM), a genome-scale metabolic model of Chlorella ohadii: 3 reactions.
The model file names no subsystems; reactions are grouped by the subsystem or pathway that their identifiers have in BiGG, VMH, KEGG or MetaCyc, so a group may be only a fragment of its pathway.

- betalamate + L-tyrosine → portulacaxanthin II + H2O + H+ in the cytoplasm. R08825, no gene assigned. KEGG R08825.
- betalamate + L-dopa → dopaxanthin + H2O + H+ in the cytoplasm. R08827, no gene assigned. KEGG R08827.
- dopaxanthin quinone + H+ → betanidin in the cytoplasm. R08829, no gene assigned. KEGG R08829.

Subsystem: betaxanthin biosynthesis (via dopaxanthin)